EMBL GEMs Methyloversatilis discipulorum FAM1: Glycolysis / Gluconeogenesis
Organism: Methyloversatilis discipulorum FAM1
18 reactions and 22 genes.
The model file names no subsystems; reactions are grouped by the subsystem or pathway that their identifiers have in BiGG, VMH, KEGG or MetaCyc, so a group may be only a fragment of its pathway.

1. Enolase (ENO), EC 4.2.1.11
   D-Glycerate 2-phosphate ⇌ H2O + Phosphoenolpyruvate  (cytosol)
   Genes: eno

2. Pyruvate kinase (PYK), EC 2.7.1.40
   ADP + H+ + Phosphoenolpyruvate → ATP + Pyruvate  (cytosol)
   Genes: pyk or fabF

3. Pyruvate dehydrogenase (PDH), EC 2.3.1.12
   CoA + NAD+ + Pyruvate → Acetyl-CoA + CO2 + NADH  (cytosol)
   Genes: (lpdA and aceE and aceF) or (aceE and aceF and lpdA)

4. Pyruvate-ferredoxin oxidoreductase (POR_syn), EC 1.2.7.1, 1.2.7.11
   CoA + Pyruvate + 2 Oxidized ferredoxin → Acetyl-CoA + CO2 + H+ + 2 Reduced ferredoxin  (cytosol)

5. Phosphoenolpyruvate synthase (PPS), EC 2.7.9.2
   ATP + H2O + Pyruvate → AMP + 2 H+ + Phosphoenolpyruvate + Phosphate  (cytosol)
   Genes: ppsA

6. Glycine-cleavage complex (GCCc), EC 1.8.1.4
   NAD+ + Dihydrolipolprotein → H+ + NADH + Lipoylprotein  (cytosol)
   Genes: METFAM1_RS0102895

7. PEPCK re (PEPCK_re), EC 4.1.1.32
   GTP + Oxaloacetate → CO2 + GDP + Phosphoenolpyruvate  (cytosol)
   Genes: METFAM1_RS0100460

8. Glucose-6-phosphate isomerase (PGI), EC 5.3.1.9
   D-Glucose 6-phosphate ⇌ D-Fructose 6-phosphate  (cytosol)
   Genes: pgi

9. Phosphofructokinase (PFK), EC 2.7.1.11
   ATP + D-Fructose 6-phosphate → ADP + D-Fructose 1,6-bisphosphate + H+  (cytosol)
   Genes: METFAM1_RS0105290

10. Fructose-bisphosphate aldolase (FBA), EC 4.1.2.13
   D-Fructose 1,6-bisphosphate ⇌ Dihydroxyacetone phosphate + Glyceraldehyde 3-phosphate  (cytosol)
   Genes: fba

11. Triose-phosphate isomerase (TPI), EC 5.3.1.1
   Dihydroxyacetone phosphate ⇌ Glyceraldehyde 3-phosphate  (cytosol)
   Genes: tpiA

12. Glyceraldehyde-3-phosphate dehydrogenase (GAPD), EC 1.2.1.59
   Glyceraldehyde 3-phosphate + NAD+ + Phosphate ⇌ 3-Phospho-D-glyceroyl phosphate + H+ + NADH  (cytosol)
   Genes: METFAM1_RS0114340 or gap

13. Phosphoglycerate kinase (PGK), EC 2.7.2.3
   3-Phospho-D-glycerate + ATP ⇌ 3-Phospho-D-glyceroyl phosphate + ADP  (cytosol)
   Genes: METFAM1_RS0110260

14. Fructose-bisphosphatase (FBP), EC 3.1.3.11
   D-Fructose 1,6-bisphosphate + H2O → D-Fructose 6-phosphate + Phosphate  (cytosol)
   Genes: METFAM1_RS0104835 or METFAM1_RS0110230

15. Phosphoglycerate mutase (PGM), EC 5.4.2.12
   D-Glycerate 2-phosphate ⇌ 3-Phospho-D-glycerate  (cytosol)
   Genes: gpmA or METFAM1_RS0113175

16. Glycogen phosphorylase (GLCP)
   Glycogen + Phosphate → D-Glucose 1-phosphate  (cytosol)

17. Glucose-1-phosphate adenylyltransferase (GLGC), EC 2.7.7.27
   ATP + D-Glucose 1-phosphate + H+ → ADPglucose + Diphosphate  (cytosol)
   Genes: galU

18. Glycogen synthase (ADPGlc) (GLCS1), EC 2.4.1.21
   ADPglucose → ADP + Glycogen + H+  (cytosol)
   Genes: METFAM1_RS0117410

Genes: eno, fba, METFAM1_RS0104835, METFAM1_RS0110230, METFAM1_RS0114340, gap, METFAM1_RS0102895, METFAM1_RS0117410, galU, lpdA, aceE, aceF, METFAM1_RS0100460, METFAM1_RS0105290, pgi, METFAM1_RS0110260, gpmA, METFAM1_RS0113175, ppsA, pyk, fabF, tpiA